Organism: Callithrix jacchus

Receptors in cell-cell communication lists:
AQP5: listed by ConnectomeDB2025; inferred from the human pair; PMID 18696337
CD4: listed by ConnectomeDB2025; inferred from the human pair; PMID 10820003

Ligand: PIP